Reactions with no subsystem in Kocuria flava HO 9041
Subsystem of EMBL GEMs Kocuria flava HO 9041, a genome-scale metabolic model of Kocuria flava HO 9041. It holds 17 reactions and 9 genes.

1. Arsenate reductase (thioredoxin), EC 1.20.4.4
   Arsenate + Reduced thioredoxin => Arsenite + H2O + Oxidized thioredoxin  (cytosol)
   Genes: WP_058857555.1

2. 3 hydroxyacyl CoA dehydratase  3 hydroxydodecanoyl CoA
   (S)-3-Hydroxydodecanoyl-CoA <=> H2O + Trans Dodec 2 enoyl CoA  (cytosol)
   Genes: WP_058857312.1 or WP_058857482.1

3. 3 hydroxyacyl CoA dehydrogenase  acetoacetyl CoA
   Acetoacetyl-CoA + H+ + NADH <=> NAD+ + S 3 Hydroxybutyryl CoA  (cytosol)
   Genes: WP_058857481.1

4. 3 hydroxyacyl CoA dehydratase  3 hydroxybutanoyl CoA
   S 3 Hydroxybutyryl CoA <=> Crotonoyl-CoA + H2O  (cytosol)
   Genes: WP_058857312.1 or WP_058857482.1

5. HOPNTAL3, EC 4.1.3.39
   4-Hydroxy-2-oxopentanoate => Acetaldehyde + Pyruvate  (cytosol)

6. L-alanine dehydrogenase, EC 1.4.1.1
   H+ + NADH + Ammonium + Pyruvate => L-Alanine + H2O + NAD+  (cytosol)
   Genes: WP_058857319.1

7. Biomass reaction
   0.000215957 10-Formyltetrahydrofolate + 0.497466 L-Alanine + 0.000215957 S-Adenosyl-L-methionine + 0.286451 L-Arginine + 0.233442 L-Asparagine + 0.233442 L-Aspartate + 52.4155 ATP + 0.00504062 Calcium + 0.00504062 Chloride + 0.000557809 CoA + 9.68419e-05 Co2+ + 0.129292 CTP + 0.000686609 Cu2+ + 0.0886878 L-Cysteine + 0.0253397 DATP + 0.0261638 DCTP + 0.0261638 DGTP + 0.0253397 DTTP + 0.000215957 FAD + 0.00650293 Fe2+ + 0.00756142 Fe3+ + 0.254849 L-Glutamine + 0.254849 L-Glutamate + 0.59329 Glycine + 0.208303 GTP + 47.0666 H2O + 0.0917461 L-Histidine + 0.281354 L-Isoleucine + 0.189029 Potassium + 0.436303 L-Leucine + 0.332324 L-Lysine + 0.148832 L-Methionine + 0.00840103 Magnesium + 0.000215957 5,10-Methylenetetrahydrofolate + 0.000669178 Mn2+ + 9.68419e-05 Menaquinol 8 + 0.00177318 NAD+ + 0.000432883 NADP+ + 0.179414 L-Phenylalanine + 0.214074 L-Proline + 0.000215957 Pyridoxal 5'-phosphate + 0.000215957 Riboflavin + 0.208977 L-Serine + 0.004201 Sulfate + 0.000215957 5,6,7,8-Tetrahydrofolate + 0.000215957 Thiamine diphosphate + 0.245675 L-Threonine + 0.0550478 L-Tryptophan + 0.133541 L-Tyrosine + 0.0968419 Undecaprenyl-diphospho-N-acetylmuramoyl-(N-acetylglucosamine)-L-ala-D-glu-meso-2,6-diaminopimeloyl-D-ala-D-ala + 0.139553 UTP + 0.409798 L-Valine + 0.000330231 Zinc => 52.2462 ADP + 52.2462 H+ + 52.242 Phosphate + 0.749462 Diphosphate  (cytosol)

8. Acetohydroxy acid isomeroreductase, EC 1.1.1.86
   (S)-2-Acetolactate + H+ + NADPH => (R)-2,3-Dihydroxy-3-methylbutanoate + NADP+  (cytosol)
   Genes: WP_058859133.1

9. 3-ketoacyl-CoA thiolase, EC 2.3.1.9
   3-Oxohexanoyl-CoA + CoA => Acetyl-CoA + Butanoyl-CoA  (cytosol)
   Genes: WP_083529340.1

10. 3-ketoacyl-CoA thiolase, EC 2.3.1.9
   3-Oxooctanoyl-CoA + CoA => Acetyl-CoA + Hexanoyl-CoA (n-C6:0CoA)  (cytosol)
   Genes: WP_083529340.1

11. 3-ketoacyl-CoA thiolase, EC 2.3.1.9
   3-Oxodecanoyl-CoA + CoA => Acetyl-CoA + Octanoyl-CoA (n-C8:0CoA)  (cytosol)
   Genes: WP_083529340.1

12. 3-ketoacyl-CoA thiolase, EC 2.3.1.9
   3-Oxododecanoyl-CoA + CoA => Acetyl-CoA + Decanoyl-CoA (n-C10:0CoA)  (cytosol)
   Genes: WP_083529340.1

13. 3-ketoacyl-CoA thiolase, EC 2.3.1.9
   3-Oxotetradecanoyl-CoA + CoA => Acetyl-CoA + Dodecanoyl-CoA (n-C12:0CoA)  (cytosol)
   Genes: WP_083529340.1

14. 3-ketoacyl-CoA thiolase, EC 2.3.1.9
   3-Oxohexadecanoyl-CoA + CoA => Acetyl-CoA + Tetradecanoyl-CoA (n-C14:0CoA)  (cytosol)
   Genes: WP_083529340.1

15. Phosphoglycerate mutase, EC 5.4.2.12
   3-Phospho-D-glycerate <=> D-Glycerate 2-phosphate  (cytosol)
   Genes: WP_058858018.1

16. PPGKr, EC 3.1.3.9
   D-Glucose 6-phosphate + H2O => D-Glucose + Phosphate  (cytosol)
   Genes: WP_058858578.1

17. SCYSSL
   2 Reduced glutathione + S-Sulfo-L-cysteine <=> L-Cysteine + Oxidized glutathione + H+ + Sulfite  (cytosol)

Genes: WP_058857319.1, WP_058857555.1, WP_058857312.1, WP_058857482.1, WP_058857481.1, WP_058859133.1, WP_083529340.1, WP_058858018.1, WP_058858578.1